FMN biosynthesis in Theobroma umbraticum

Class: Cofactor biosynthesis. Proteins placed by automatic annotation (unreviewed entries).

Other members. Genes: LOC110424404 (A0A6J1B616)
